Organism: Rickettsia africae ESF-5. Proteins placed by automatic annotation (unreviewed entries).

Sub-pathway: 5-aminolevulinate from glycine
Step 1 of 1: 5-aminolevulinate synthase (EC 2.3.1.37). Genes: hemA (RAF_ORF1193, C3PLX6)
  succinyl-CoA + glycine + H(+) = 5-aminolevulinate + CO2 + CoA [RHEA:12921]

Sub-pathway: coproporphyrinogen-III from 5-aminolevulinate
Step 1 of 4: porphobilinogen synthase (EC 4.2.1.24). Genes: hemB (RAF_ORF0728, C3PNV8)
  2 5-aminolevulinate = porphobilinogen + 2 H2O + H(+) [RHEA:24064]

Sub-pathway: protoporphyrin-IX from protoporphyrinogen-IX
Step 1 of 1. Genes: RAF_ORF1257 (C3PM26)
  protoporphyrinogen IX + 3 A = protoporphyrin IX + 3 AH2 [RHEA:62000]

Pathway: protoporphyrin-IX biosynthesis (porphyrin-containing compound metabolism) in Rickettsia africae ESF-5.
